L-tyrosine biosynthesis in Bombilactobacillus bombi

Class: Amino-acid biosynthesis. Proteins placed by automatic annotation (unreviewed entries).

Sub-pathway: (4-hydroxyphenyl)pyruvate from prephenate (NAD(+) route)
Step 1 of 1: prephenate dehydrogenase (EC 1.3.1.12). Genes: DS831_08105 (A0A417ZFT6)
  prephenate + NAD(+) = 3-(4-hydroxyphenyl)pyruvate + CO2 + NADH [RHEA:13869]
